A KEGG organism pathway
Organism: Spiroplasma tabanidicola (Prokaryotes > Bacteria > Mycoplasmatota > Spiroplasma)
Genes are placed on KEGG's reference pathway by orthology. The organism may not use every step.
Only part of this genome's gene assignments is listed here.

Genes
ligA (STABA_v1c02020): DNA ligase (NAD+) [K01972; EC 6.5.1.2]
dnaC (STABA_v1c00260): replicative DNA helicase [K02314; EC 5.6.2.3]
dnaG (STABA_v1c07430): DNA primase [K02316; EC 2.7.7.101]
polA (STABA_v1c09020): DNA polymerase I [K02335; EC 2.7.7.7]
dnaE (STABA_v1c09030): DNA polymerase III subunit alpha [K02337; EC 2.7.7.7]
dnaN (STABA_v1c00020): DNA polymerase III subunit beta [K02338; EC 2.7.7.7]
holA (STABA_v1c05950): DNA polymerase III subunit delta [K02340; EC 2.7.7.7]
holB (STABA_v1c00100): DNA polymerase III subunit delta' [K02341; EC 2.7.7.7]
dnaQ (STABA_v1c01200): DNA polymerase III subunit epsilon [K02342; EC 2.7.7.7]
dnaX (STABA_v1c00070): DNA polymerase III subunit gamma/tau [K02343; EC 2.7.7.7]
ssbA (STABA_v1c00230): single-strand DNA-binding protein [K03111]
ssbA (STABA_v1c03880): single-strand DNA-binding protein [K03111]
rnhB (STABA_v1c03860): ribonuclease HII [K03470; EC 3.1.26.4]
rnhC (STABA_v1c07740): ribonuclease HIII [K03471; EC 3.1.26.4]
polC (STABA_v1c07570): DNA polymerase III subunit alpha, Gram-positive type [K03763; EC 2.7.7.7]

Name of this pathway: DNA replication - Spiroplasma tabanidicola
KEGG pathway stab03030
Class: Genetic Information Processing > Replication and repair

A complex network of interacting proteins and enzymes is required for DNA replication. Generally, DNA replication follows a multistep enzymatic pathway. At the DNA replication fork, a DNA helicase (DnaB or MCM complex) precedes the DNA synthetic machinery and unwinds the duplex parental DNA in cooperation with the SSB or RPA. On the leading strand, replication occurs continuously in a 5 to 3 direction, whereas on the lagging strand, DNA replication occurs discontinuously by synthesis and joining of short Okazaki fragments. In prokaryotes, the leading strand replication apparatus consists of a DNA polymerase (pol III core), a sliding clamp (beta), and a clamp loader (gamma delta complex). The DNA primase (DnaG) is needed to form RNA primers. Normally, during replication of the lagging-strand DNA template, an RNA primer is removed either by an RNase H or by the 5 to 3 exonuclease activity of DNA pol I, and the DNA ligase joins the Okazaki fragments. In eukaryotes, three DNA polymerases (alpha, delta, and epsilon) have been identified. DNA primase forms a permanent complex with DNA polymerase alpha. PCNA and RFC function as a clamp and a clamp loader. FEN 1 and RNase H1 remove the RNA from the Okazaki fragments and DNA ligase I joins the DNA.
